N-acetylneuraminate metabolism in Dicrurus megarhynchus

Class: Amino-sugar metabolism. Proteins placed by automatic annotation (unreviewed entries).

Member: N-acylneuraminate cytidylyltransferase (EC 2.7.7.43). Genes: Cmas (DICMEG_R14808, A0A7K9ZJ06)
  an N-acylneuraminate + CTP = a CMP-N-acyl-beta-neuraminate + diphosphate [RHEA:11344]
